Protein modification > glycosylation > N-linked glycosylation > complex N-glycan maturation > alpha-1,4-fucosyltransferase
Phyllostachys edulis, MapMan bin assignment (PLAZA 5.0)

Identifier: 18.1.1.6.10
Parent bin: Protein modification > glycosylation > N-linked glycosylation > complex N-glycan maturation

Genes assigned to this bin (4):
- PH02Gene27968
- PH02Gene27973
- PH02Gene32225
- PH02Gene50321
